Pathway: Exopolysaccharide biosynthesis - Arachidicoccus terrestris
KEGG pathway atee00543
Organism: Arachidicoccus terrestris (Prokaryotes > Bacteria > Bacteroidota > Arachidicoccus)
Genes are placed on KEGG's reference pathway by orthology. The organism may not use every step.
Class: Metabolism > Glycan biosynthesis and metabolism

Extracellular polysaccharides or exopolysaccharides (EPS) are diverse macromolecules synthesized by microorganisms and secreted into the surrounding environment. Major parts of biofilms for bacterial communities are formed by exopolysaccharides, such as colonic acid, alginate, Psl polysaccharide, poly-N-acetyl-glucosamine and vibrio polysaccharide. Other examples of EPSs include amylovoran and stewartan in plant-pathogenic bacteria, as well as industrially used xanthan.

Genes
  K9M52_12435: undecaprenyl/decaprenyl-phosphate alpha-N-acetylglucosaminyl 1-phosphate transferase [K02851; EC 2.7.8.33, 2.7.8.35]
